# Streptomycin biosynthesis - Lysinibacillus louembei
KEGG pathway llb00521
Organism: Lysinibacillus louembei (Prokaryotes > Bacteria > Bacilli > Lysinibacillus)
Genes are placed on KEGG's reference pathway by orthology. The organism may not use every step.
Class: Metabolism > Biosynthesis of other secondary metabolites

Streptomycin is an aminocyclitol-aminoglycoside antibiotic produced by Streptomyces griseus. Streptomycin consists of aminocyclitol (streptidine), 6-deoxyhexose (streptose), and N-methyl-L-glucosamine moieties, which are formed by independent biosynthetic pathways. All of the moieties are derived from D-glucose. The streptidine moiety is synthesized via myo-inositol, which is then oxidized at C-1 and transaminated to give scyllo-inosamine. After phosphorylation, the compound is transamidinated by arginine. The same procedure is repeated at the C-3 position. The streptose moiety is made from D-glucose via a dTDP-glucose pathway. The exact biosynthetic route for the N-methyl-L-glucosamine moiety is unknown, though the biosynthetic gene cluster have been proposed.

dTDP-L-Rha biosynthesis, Glc-1P => dTDP-L-Rha (module M00793, complete in this genome)
1. D-Glucose 1-phosphate => dTDP-glucose. dTTP + D-Glucose 1-phosphate <=> Diphosphate + dTDP-glucose (R02328, EC 2.7.7.24). Catalysed by glucose-1-phosphate thymidylyltransferase: rfbA (R6U77_01890).
2. dTDP-glucose => dTDP-4-oxo-6-deoxy-D-glucose. dTDP-glucose <=> dTDP-4-oxo-6-deoxy-D-glucose + H2O (R06513, EC 4.2.1.46). Catalysed by dTDP-glucose 4,6-dehydratase: rfbB (R6U77_01880).
3. dTDP-4-oxo-6-deoxy-D-glucose <=> dTDP-4-dehydro-beta-L-rhamnose (R06514, EC 5.1.3.13). Catalysed by dTDP-4-dehydrorhamnose 3,5-epimerase: rfbC (R6U77_01885).
4. dTDP-4-dehydro-beta-L-rhamnose => dTDP-L-rhamnose. dTDP-L-rhamnose + NADP+ <=> dTDP-4-dehydro-beta-L-rhamnose + NADPH + H+ (R02777, EC 1.1.1.133). Catalysed by dTDP-4-dehydrorhamnose reductase: rfbD (R6U77_01875).

Further reactions
- D-Glucose 1-phosphate <=> D-Glucose 6-phosphate (R08639, EC 5.4.2.2). Catalysed by phosphoglucomutase: R6U77_01465, R6U77_01840.
- 1D-myo-Inositol 3-phosphate => myo-Inositol. 1D-myo-Inositol 3-phosphate + H2O <=> myo-Inositol + Orthophosphate (R01187, EC 3.1.3.25). Catalysed by myo-inositol-1(or 4)-monophosphatase: R6U77_00085.

Modules complete in this genome
- dTDP-L-Rha biosynthesis, Glc-1P => dTDP-L-Rha (M00793)
